Pyrimidine salvage in Salegentibacter mishustinae F1

Genome GCF_020310005.1 (Bacteroidota); 11 of 11 orthologous groups present.

- Cdd, Cytidine deaminase (COG0295; EC 3.5.4.5): LDL76_RS02795 (WP_225573197.1, 160 aa)
- SsnA, Cytosine deaminase (COG0402; EC 3.5.4.1): LDL76_RS14015 (WP_225572206.1, 463 aa)
- Upp, Uracil phosphoribosyltransferase (COG0035; EC 2.4.2.9): LDL76_RS14055 (WP_225572213.1, 219 aa)
- PyrR, Uracil phosphoribosyltransferase (COG2065; EC 2.4.2.9): LDL76_RS00190 (WP_225572813.1, 166 aa), LDL76_RS12115 (WP_057480826.1, 179 aa)
- Udk, Uridine kinase (COG0572; EC 2.7.1.48): LDL76_RS15625 (WP_057481732.1, 202 aa)
- DeoA, Thymidine phosphorylase (COG0213; EC 2.4.2.4): LDL76_RS13025 (WP_008616398.1, 500 aa)
- NrdB, Ribonucleotide reductase beta subunit (COG0208; EC 1.17.4.1): LDL76_RS04420 (WP_225573448.1, 308 aa), LDL76_RS12250 (WP_225571983.1, 324 aa)
- NrdA, Ribonucleotide reductase alpha subunit (COG0209; EC 1.17.4.1): LDL76_RS12245 (WP_225571982.1, 558 aa), LDL76_RS16600 (WP_225572646.1, 851 aa)
- Tdk, Thymidine kinase (COG1435; EC 2.7.1.21): LDL76_RS04950 (WP_057480950.1, 215 aa)
- Udp, Uridine phosphorylase (COG2820; EC 2.4.2.3): LDL76_RS14530 (WP_225572287.1, 289 aa)
- URH1, Pyrimidine-specific ribonucleoside hydrolase (COG1957; EC 3.2.2.8): LDL76_RS09370 (WP_225571515.1, 563 aa)
